Organism: Saccharopolyspora terrae. Proteins placed by automatic annotation (unreviewed entries).

Member: UDP-N-acetylglucosamine diphosphorylase (EC 2.7.7.23); glucosamine-1-phosphate N-acetyltransferase (EC 2.3.1.157). Genes: glmU (E1181_27975, A0A4V2Y9K4)
  N-acetyl-alpha-D-glucosamine 1-phosphate + UTP + H(+) = UDP-N-acetyl-alpha-D-glucosamine + diphosphate [RHEA:13509]
  alpha-D-glucosamine 1-phosphate + acetyl-CoA = N-acetyl-alpha-D-glucosamine 1-phosphate + CoA + H(+) [RHEA:13725]

Pathway: LPS lipid A biosynthesis (bacterial outer membrane biogenesis) in Saccharopolyspora terrae.
